# Valine, leucine and isoleucine degradation - Mycobacterium dioxanotrophicus
KEGG pathway mdx00280
Organism: Mycobacterium dioxanotrophicus (Prokaryotes > Bacteria > Actinomycetota > Mycobacterium)
Projected from a reference pathway through KEGG orthologs, so not all of it need apply to this organism.
Class: Metabolism > Amino acid metabolism

Propanoyl-CoA metabolism, propanoyl-CoA => succinyl-CoA (module M00741, complete in this genome)
1) Propanoyl-CoA => (S)-Methylmalonyl-CoA. ATP + Propanoyl-CoA + HCO3- <=> ADP + Orthophosphate + (S)-Methylmalonyl-CoA (R01859, EC 6.4.1.3). Catalysed by acetyl-CoA/propionyl-CoA/long-chain acyl-CoA carboxylase, biotin carboxylase, biotin carboxyl carrier protein: BTO20_26195; acetyl-CoA/propionyl-CoA carboxylase carboxyl transferase subunit: BTO20_13080; propionyl-CoA/long-chain acyl-CoA carboxylase carboxyl transferase subunit: BTO20_26140; acyl-CoA carboxylase epsilon subunit: BTO20_26145.
2) (S)-Methylmalonyl-CoA <=> (R)-Methylmalonyl-CoA. (R)-Methylmalonyl-CoA <=> (S)-Methylmalonyl-CoA (R02765, EC 5.1.99.1). Catalysed by methylmalonyl-CoA/ethylmalonyl-CoA epimerase: BTO20_09945.
3) (R)-Methylmalonyl-CoA <=> Succinyl-CoA (R00833, EC 5.4.99.2). Catalysed by methylmalonyl-CoA mutase: BTO20_18270, BTO20_18275; methylmalonyl-CoA mutase, N-terminal domain: BTO20_10275; methylmalonyl-CoA mutase, C-terminal domain: BTO20_10280.

Leucine degradation, leucine => acetoacetate + acetyl-CoA (module M00036, partly present)
1) L-Leucine <=> 4-Methyl-2-oxopentanoate. L-Leucine + 2-Oxoglutarate <=> 4-Methyl-2-oxopentanoate + L-Glutamate (R01090, EC 2.6.1.42). Catalysed by branched-chain amino acid aminotransferase: BTO20_13370, BTO20_27370, BTO20_32130.
2) 4-Methyl-2-oxopentanoate + Enzyme N6-(lipoyl)lysine => [Dihydrolipoyllysine-residue (2-methylpropanoyl)transferase] S-(3-methylbutanoyl)dihydrolipoyllysine. 4-Methyl-2-oxopentanoate + Thiamin diphosphate <=> 3-Methyl-1-hydroxybutyl-ThPP + CO2 (R07601, EC 1.2.4.4). Catalysed by 2-oxoisovalerate dehydrogenase E1 component subunit alpha: BTO20_11095; 2-oxoisovalerate dehydrogenase E1 component subunit beta: BTO20_11100; 2-oxoisovalerate dehydrogenase E1 component: BTO20_23020. Then: 3-Methyl-1-hydroxybutyl-ThPP + Enzyme N6-(lipoyl)lysine <=> [Dihydrolipoyllysine-residue (2-methylpropanoyl)transferase] S-(3-methylbutanoyl)dihydrolipoyllysine + Thiamin diphosphate (R07602, EC 1.2.4.4). Catalysed by 2-oxoisovalerate dehydrogenase E1 component subunit alpha: BTO20_11095; 2-oxoisovalerate dehydrogenase E1 component subunit beta: BTO20_11100; 2-oxoisovalerate dehydrogenase E1 component: BTO20_23020.
3) [Dihydrolipoyllysine-residue (2-methylpropanoyl)transferase] S-(3-methylbutanoyl)dihydrolipoyllysine => 3-Methylbutanoyl-CoA + Enzyme N6-(dihydrolipoyl)lysine. 3-Methylbutanoyl-CoA + Enzyme N6-(dihydrolipoyl)lysine <=> CoA + [Dihydrolipoyllysine-residue (2-methylpropanoyl)transferase] S-(3-methylbutanoyl)dihydrolipoyllysine (R04097, EC 2.3.1.168). Catalysed by 2-oxoisovalerate dehydrogenase E2 component (dihydrolipoyl transacylase): BTO20_11105.
4) Enzyme N6-(dihydrolipoyl)lysine => Enzyme N6-(lipoyl)lysine. Enzyme N6-(dihydrolipoyl)lysine + NAD+ <=> Enzyme N6-(lipoyl)lysine + NADH + H+ (R07618, EC 1.8.1.4). Catalysed by dihydrolipoyl dehydrogenase: BTO20_29355, BTO20_04860, BTO20_32585, BTO20_21765.
5) From the product of step 3: 3-Methylbutanoyl-CoA => 3-Methylcrotonyl-CoA. 3-Methylbutanoyl-CoA + FAD <=> 3-Methylcrotonyl-CoA + FADH2 (R04095, EC 1.3.8.7). Catalysed by acyl-CoA dehydrogenase: BTO20_05170, BTO20_10505, BTO20_10525, BTO20_10570, BTO20_29120, BTO20_24835, BTO20_25350, BTO20_07320, BTO20_35610, BTO20_35680, BTO20_12185, BTO20_29130, BTO20_24890, BTO20_33560.
6) 3-Methylcrotonyl-CoA => 3-Methylglutaconyl-CoA. ATP + 3-Methylcrotonyl-CoA + HCO3- <=> ADP + Orthophosphate + 3-Methylglutaconyl-CoA (R04138, EC 6.4.1.4). Catalysed by 3-methylcrotonyl-CoA carboxylase alpha subunit: BTO20_11075; 3-methylcrotonyl-CoA carboxylase beta subunit: BTO20_11070.
7) 3-Methylglutaconyl-CoA <=> (S)-3-Hydroxy-3-methylglutaryl-CoA. Reaction R02085. No gene is listed for this step.
8) (S)-3-Hydroxy-3-methylglutaryl-CoA => Acetoacetate. (S)-3-Hydroxy-3-methylglutaryl-CoA <=> Acetyl-CoA + Acetoacetate (R01360, EC 4.1.3.4). Catalysed by hydroxymethylglutaryl-CoA lyase: BTO20_24880.

Further reactions
* 3-Methyl-2-oxobutanoic acid + Thiamin diphosphate => 2-Methyl-1-hydroxypropyl-ThPP. 3-Methyl-2-oxobutanoic acid + Thiamin diphosphate <=> 2-Methyl-1-hydroxypropyl-ThPP + CO2 (R07599, EC 1.2.4.4). Catalysed by 2-oxoisovalerate dehydrogenase E1 component subunit alpha: BTO20_11095; 2-oxoisovalerate dehydrogenase E1 component subunit beta: BTO20_11100; 2-oxoisovalerate dehydrogenase E1 component: BTO20_23020.
* 2-Methyl-1-hydroxypropyl-ThPP + Enzyme N6-(lipoyl)lysine <=> [Dihydrolipoyllysine-residue (2-methylpropanoyl)transferase] S-(2-methylpropanoyl)dihydrolipoyllysine + Thiamin diphosphate (R07600, EC 1.2.4.4). Catalysed by 2-oxoisovalerate dehydrogenase E1 component subunit alpha: BTO20_11095; 2-oxoisovalerate dehydrogenase E1 component subunit beta: BTO20_11100; 2-oxoisovalerate dehydrogenase E1 component: BTO20_23020.
* (S)-3-Methyl-2-oxopentanoic acid + Thiamin diphosphate => 2-Methyl-1-hydroxybutyl-ThPP. (S)-3-Methyl-2-oxopentanoic acid + Thiamin diphosphate <=> 2-Methyl-1-hydroxybutyl-ThPP + CO2 (R07603, EC 1.2.4.4). Catalysed by 2-oxoisovalerate dehydrogenase E1 component subunit alpha: BTO20_11095; 2-oxoisovalerate dehydrogenase E1 component subunit beta: BTO20_11100; 2-oxoisovalerate dehydrogenase E1 component: BTO20_23020.
* Enzyme N6-(lipoyl)lysine + 2-Methyl-1-hydroxybutyl-ThPP => [Dihydrolipoyllysine-residue (2-methylpropanoyl)transferase] S-(2-methylbutanoyl)dihydrolipoyllysine + Thiamin diphosphate. 2-Methyl-1-hydroxybutyl-ThPP + Enzyme N6-(lipoyl)lysine <=> [Dihydrolipoyllysine-residue (2-methylpropanoyl)transferase] S-(2-methylbutanoyl)dihydrolipoyllysine + Thiamin diphosphate (R07604, EC 1.2.4.4). Catalysed by 2-oxoisovalerate dehydrogenase E1 component subunit alpha: BTO20_11095; 2-oxoisovalerate dehydrogenase E1 component subunit beta: BTO20_11100; 2-oxoisovalerate dehydrogenase E1 component: BTO20_23020.
* [Dihydrolipoyllysine-residue (2-methylpropanoyl)transferase] S-(2-methylbutanoyl)dihydrolipoyllysine => (S)-2-Methylbutanoyl-CoA + Enzyme N6-(dihydrolipoyl)lysine. (S)-2-Methylbutanoyl-CoA + Enzyme N6-(dihydrolipoyl)lysine <=> CoA + [Dihydrolipoyllysine-residue (2-methylpropanoyl)transferase] S-(2-methylbutanoyl)dihydrolipoyllysine (R03174, EC 2.3.1.168). Catalysed by 2-oxoisovalerate dehydrogenase E2 component (dihydrolipoyl transacylase): BTO20_11105.
* (S)-2-Methylbutanoyl-CoA => 2-Methylbut-2-enoyl-CoA. (S)-2-Methylbutanoyl-CoA + Acceptor <=> 2-Methylbut-2-enoyl-CoA + Reduced acceptor (R03172, EC 1.3.8.5, 1.3.8.7). Catalysed by acyl-CoA dehydrogenase: BTO20_05170, BTO20_10505, BTO20_10525, BTO20_10570, BTO20_29120, BTO20_24835, BTO20_25350, BTO20_07320, BTO20_35610, BTO20_35680, BTO20_12185, BTO20_29130, BTO20_24890, BTO20_33560; short-chain 2-methylacyl-CoA dehydrogenase: BTO20_11080.
* 2-Methylbut-2-enoyl-CoA => (2S,3S)-3-Hydroxy-2-methylbutanoyl-CoA. (2S,3S)-3-Hydroxy-2-methylbutanoyl-CoA <=> 2-Methylbut-2-enoyl-CoA + H2O (R04204, EC 4.2.1.17). Catalysed by enoyl-CoA hydratase: BTO20_08110, BTO20_11110, BTO20_18375, BTO20_23770; 3-hydroxyacyl-CoA dehydrogenase / enoyl-CoA hydratase / 3-hydroxybutyryl-CoA epimerase: BTO20_30100.
* (2S,3S)-3-Hydroxy-2-methylbutanoyl-CoA <=> 2-Methylacetoacetyl-CoA. (2S,3S)-3-Hydroxy-2-methylbutanoyl-CoA + NAD+ <=> 2-Methylacetoacetyl-CoA + NADH + H+ (R04203, EC 1.1.1.35). Catalysed by 3-hydroxyacyl-CoA dehydrogenase / enoyl-CoA hydratase / 3-hydroxybutyryl-CoA epimerase: BTO20_30100.
* 2-Methylacetoacetyl-CoA => Propanoyl-CoA + Acetyl-CoA. Propanoyl-CoA + Acetyl-CoA <=> CoA + 2-Methylacetoacetyl-CoA (R00927, EC 2.3.1.16). Catalysed by acetyl-CoA acyltransferase: BTO20_18985, BTO20_08545, BTO20_10520, BTO20_08050.
* Acetyl-CoA <=> Acetoacetyl-CoA. 2 Acetyl-CoA <=> CoA + Acetoacetyl-CoA (R00238, EC 2.3.1.16, 2.3.1.9). Catalysed by acetyl-CoA C-acetyltransferase: BTO20_09950, BTO20_31125, BTO20_31400, BTO20_28920, BTO20_24250, BTO20_29305, BTO20_38170, BTO20_15660, BTO20_34135, BTO20_30105, BTO20_34595, BTO20_25765, BTO20_04610, BTO20_08135; acetyl-CoA acyltransferase: BTO20_18985, BTO20_08545, BTO20_10520, BTO20_08050.
* [Dihydrolipoyllysine-residue (2-methylpropanoyl)transferase] S-(2-methylpropanoyl)dihydrolipoyllysine => 2-Methylpropanoyl-CoA + Enzyme N6-(dihydrolipoyl)lysine. 2-Methylpropanoyl-CoA + Enzyme N6-(dihydrolipoyl)lysine <=> CoA + [Dihydrolipoyllysine-residue (2-methylpropanoyl)transferase] S-(2-methylpropanoyl)dihydrolipoyllysine (R02662, EC 2.3.1.168). Catalysed by 2-oxoisovalerate dehydrogenase E2 component (dihydrolipoyl transacylase): BTO20_11105.
* 2-Methylpropanoyl-CoA => 2-Methylprop-2-enoyl-CoA. 2-Methylpropanoyl-CoA + Acceptor <=> 2-Methylprop-2-enoyl-CoA + Reduced acceptor (R02661, EC 1.3.8.5, 1.3.8.7). Catalysed by acyl-CoA dehydrogenase: BTO20_05170, BTO20_10505, BTO20_10525, BTO20_10570, BTO20_29120, BTO20_24835, BTO20_25350, BTO20_07320, BTO20_35610, BTO20_35680, BTO20_12185, BTO20_29130, BTO20_24890, BTO20_33560; short-chain 2-methylacyl-CoA dehydrogenase: BTO20_11080.
* 2-Methylprop-2-enoyl-CoA => (S)-3-Hydroxyisobutyryl-CoA. 2-Methylprop-2-enoyl-CoA + H2O <=> (S)-3-Hydroxyisobutyryl-CoA (R04224, EC 4.2.1.17). Catalysed by enoyl-CoA hydratase: BTO20_08110, BTO20_11110, BTO20_18375, BTO20_23770; 3-hydroxyacyl-CoA dehydrogenase / enoyl-CoA hydratase / 3-hydroxybutyryl-CoA epimerase: BTO20_30100.
* (S)-3-Hydroxyisobutyrate <=> (S)-Methylmalonate semialdehyde. (S)-3-Hydroxyisobutyrate + NAD+ <=> (S)-Methylmalonate semialdehyde + NADH + H+ (R05066, EC 1.1.1.31). Catalysed by 3-hydroxyisobutyrate dehydrogenase: BTO20_28110.
* (S)-Methylmalonate semialdehyde => Methylmalonate. (S)-Methylmalonate semialdehyde + NAD+ + H2O <=> Methylmalonate + NADH + H+ (R03869, EC 1.2.1.3). Catalysed by aldehyde dehydrogenase (NAD+): BTO20_24130, BTO20_32230, BTO20_30810, BTO20_34820, BTO20_22835, BTO20_10710, BTO20_10765.
* 3-Methylcrotonyl-CoA <=> 3-Hydroxyisovaleryl-CoA. 3-Hydroxyisovaleryl-CoA <=> 3-Methylcrotonyl-CoA + H2O (R04137, EC 4.2.1.17). Catalysed by enoyl-CoA hydratase: BTO20_08110, BTO20_11110, BTO20_18375, BTO20_23770; 3-hydroxyacyl-CoA dehydrogenase / enoyl-CoA hydratase / 3-hydroxybutyryl-CoA epimerase: BTO20_30100.
* Acetoacetate <=> Acetoacetyl-CoA. Succinyl-CoA + Acetoacetate <=> Succinate + Acetoacetyl-CoA (R00410, EC 2.8.3.5). Catalysed by 3-oxoacid CoA-transferase subunit A: BTO20_25755; 3-oxoacid CoA-transferase subunit B: BTO20_25750.
* Acetoacetate => Acetoacetyl-CoA. ATP + Acetoacetate + CoA <=> AMP + Diphosphate + Acetoacetyl-CoA (R01357, EC 6.2.1.16). Catalysed by acetoacetyl-CoA synthetase: BTO20_04485.
* L-Valine <=> 3-Methyl-2-oxobutanoic acid. L-Valine + 2-Oxoglutarate <=> 3-Methyl-2-oxobutanoic acid + L-Glutamate (R01214, EC 2.6.1.42). Catalysed by branched-chain amino acid aminotransferase: BTO20_13370, BTO20_27370, BTO20_32130.
* 2-Methyl-3-oxopropanoate => Propanoyl-CoA. 2-Methyl-3-oxopropanoate + CoA + NAD+ <=> Propanoyl-CoA + CO2 + NADH + H+ (R00922, EC 1.2.1.27). Catalysed by malonate-semialdehyde dehydrogenase (acetylating) / methylmalonate-semialdehyde dehydrogenase: BTO20_23110, BTO20_07830, BTO20_28100.
* L-Isoleucine <=> (S)-3-Methyl-2-oxopentanoic acid. L-Isoleucine + 2-Oxoglutarate <=> (S)-3-Methyl-2-oxopentanoic acid + L-Glutamate (R02199, EC 2.6.1.42). Catalysed by branched-chain amino acid aminotransferase: BTO20_13370, BTO20_27370, BTO20_32130.
* L-3-Aminoisobutanoate <=> (S)-Methylmalonate semialdehyde. L-3-Aminoisobutanoate + 2-Oxoglutarate <=> (S)-Methylmalonate semialdehyde + L-Glutamate (R04188, EC 2.6.1.22). Catalysed by 4-aminobutyrate aminotransferase / (S)-3-amino-2-methylpropionate transaminase / 5-aminovalerate transaminase: BTO20_19255, BTO20_33290, BTO20_08925.

Modules complete in this genome
* Propanoyl-CoA metabolism, propanoyl-CoA => succinyl-CoA (M00741)
